L-arginine biosynthesis in Xenorhabdus miraniensis

Class: Amino-acid biosynthesis. Proteins placed by automatic annotation (unreviewed entries).

Sub-pathway: L-ornithine from N(2)-acetyl-L-ornithine (linear)
Step 1 of 1: acetylornithine deacetylase (EC 3.5.1.16). Genes: argE (Xmir_03473, A0A2D0JLS8)
  N(2)-acetyl-L-ornithine + H2O = L-ornithine + acetate [RHEA:15941]

Sub-pathway: N(2)-acetyl-L-ornithine from L-glutamate
Step 1 of 4: amino-acid N-acetyltransferase (EC 2.3.1.1). Genes: argA (Xmir_01748, A0A2D0JRH5)
  L-glutamate + acetyl-CoA = N-acetyl-L-glutamate + CoA + H(+) [RHEA:24292]
Step 2 of 4: acetylglutamate kinase (EC 2.7.2.8). Genes: argB (Xmir_03475, A0A2D0JLS3)
  N-acetyl-L-glutamate + ATP = N-acetyl-L-glutamyl 5-phosphate + ADP [RHEA:14629]
Step 3 of 4: N-acetyl-gamma-glutamyl-phosphate reductase (EC 1.2.1.38). Genes: argC (Xmir_03474, A0A2D0JM83)
  N-acetyl-L-glutamate 5-semialdehyde + phosphate + NADP(+) = N-acetyl-L-glutamyl 5-phosphate + NADPH + H(+) [RHEA:21588]
Step 4 of 4: acetylornithine transaminase (EC 2.6.1.11); succinyldiaminopimelate transaminase (EC 2.6.1.17). Genes: argD (Xmir_01887, A0A2D0JQY0), argD (Xmir_00776, A0A2D0JU84)
  N(2)-acetyl-L-ornithine + 2-oxoglutarate = N-acetyl-L-glutamate 5-semialdehyde + L-glutamate [RHEA:18049]
  N-succinyl-(2S,6S)-2,6-diaminopimelate + 2-oxoglutarate = (S)-2-succinylamino-6-oxoheptanedioate + L-glutamate [RHEA:11960]

Sub-pathway: carbamoyl phosphate from bicarbonate
Step 1 of 1: carbamoyl-phosphate synthase (glutamine-hydrolyzing) (EC 6.3.5.5). Genes: carA (Xmir_03094, A0A2D0JMK9)
  hydrogencarbonate + L-glutamine + 2 ATP + H2O = carbamoyl phosphate + L-glutamate + 2 ADP + phosphate + 2 H(+) [RHEA:18633]
  L-glutamine + H2O = L-glutamate + NH4(+) [RHEA:15889]
Step 1 of 1: carbamoyl-phosphate synthase (glutamine-hydrolyzing) (EC 6.3.5.5); carbamoyl-phosphate synthase (ammonia) (EC 6.3.4.16). Genes: carB (Xmir_03093, A0A2D0JMK7)
  hydrogencarbonate + L-glutamine + 2 ATP + H2O = carbamoyl phosphate + L-glutamate + 2 ADP + phosphate + 2 H(+) [RHEA:18633]
  hydrogencarbonate + NH4(+) + 2 ATP = carbamoyl phosphate + 2 ADP + phosphate + 2 H(+) [RHEA:18029]

Sub-pathway: L-arginine from L-ornithine and carbamoyl phosphate
Step 2 of 3: argininosuccinate synthase (EC 6.3.4.5). Genes: argG (Xmir_03476, A0A2D0JLY7)
  L-citrulline + L-aspartate + ATP = 2-(N(omega)-L-arginino)succinate + AMP + diphosphate + H(+) [RHEA:10932]
Step 3 of 3: argininosuccinate lyase (EC 4.3.2.1). Genes: argH (Xmir_03477, A0A2D0JLT7)
  2-(N(omega)-L-arginino)succinate = fumarate + L-arginine [RHEA:24020]

Not placed at a step:
Other members. Genes: argR (Xmir_00252, A0A2D0JWT3)
